Pathway: Viral life cycle - HIV-1 - Solanum dulcamara (climbing nightshade)
KEGG pathway sdul03250
Organism: Solanum dulcamara (climbing nightshade) (Eukaryotes > Plants > Eudicots > Nightshade family)
The steps and any description are KEGG's general ones. This genome's genes are matched to them by orthology.
Class: Genetic Information Processing > Information processing in viruses

[Interactions and regulation (reference wiring, genes placed by orthology)]
* 129872012 [TRPO3]/129898624 [TRPO3] binds 129880417 [CPSF6_7]/129893518 [CPSF6_7]/129875865 [CPSF6_7].
* 129880417 [CPSF6_7]/129893518 [CPSF6_7]/129875865 [CPSF6_7] binds 129872012 [TRPO3]/129898624 [TRPO3].
* 129870456 [RAN]/129870457 [RAN] binds 129895840 [XPO1].

[Genes]
* 129880333: uncharacterized protein LOC129880333 [K22544; EC 3.1.5.-]
* 129873730: uncharacterized protein LOC129873730 [K22544; EC 3.1.5.-]
* 129885383: peptidyl-prolyl cis-trans isomerase Pin1-like [K09578; EC 5.2.1.8]
* 129874510: peptidyl-prolyl cis-trans isomerase Pin1-like [K09578; EC 5.2.1.8]
* 129904097: chromatin structure-remodeling complex protein BSH isoform X1 [K11648]
* 129880417: uncharacterized protein LOC129880417 [K14398]
* 129893518: uncharacterized protein LOC129893518 [K14398]
* 129875865: uncharacterized protein LOC129875865 [K14398]
* 129872012: transportin MOS14 isoform X1 [K15436]
* 129898624: transportin MOS14 isoform X1 [K15436]
* 129887943: histone acetyltransferase HAC1-like isoform X1 [K04498; EC 2.3.1.48]
* 129871563: histone acetyltransferase HAC1-like isoform X1 [K04498; EC 2.3.1.48]
* 129874716: probable histone acetyltransferase HAC-like 1 isoform X1 [K04498; EC 2.3.1.48]
* 129876242: histone acetyltransferase GCN5 isoform X1 [K06062; EC 2.3.1.48]
* 129891098: cyclin-T1-3-like [K15188]
* 129882989: cyclin-T1-3-like isoform X1 [K15188]
* 129875493: cyclin-T1-4-like [K15188]
* 129871461: transcription elongation factor SPT4 homolog 2-like [K15171]
* 129891197: putative transcription elongation factor SPT5 homolog 1 isoform X1 [K15172]
* 129895840: protein EXPORTIN 1A [K14290]
* 129870456: GTP-binding nuclear protein Ran2-like [K07936]
* 129870457: GTP-binding nuclear protein Ran1 [K07936]
* 129881731: protein ELC-like [K12183]
* 129882110: protein ELC-like [K12183]
* 129876126: protein ELC-like [K12183]
* 129888996: vacuolar protein sorting-associated protein 20 homolog 2-like [K12195]
* 129882648: vacuolar protein sorting-associated protein 20 homolog 2-like [K12195]
* 129902689: vacuolar protein sorting-associated protein 32 homolog 2-like [K12194]
* 129889263: vacuolar protein sorting-associated protein 32 homolog 2-like [K12194]
* 129880550: vacuolar protein sorting-associated protein 32 homolog 2 [K12194]
* 129870100: vacuolar-sorting protein BRO1-like [K12200]
* 129879891: vacuolar-sorting protein BRO1 isoform X1 [K12200]
* 129899877: protein SUPPRESSOR OF K(+) TRANSPORT GROWTH DEFECT 1-like [K12196]
* 129902321: protein SUPPRESSOR OF K(+) TRANSPORT GROWTH DEFECT 1-like isoform X1 [K12196]
* 129902559: protein SUPPRESSOR OF K(+) TRANSPORT GROWTH DEFECT 1 isoform X1 [K12196]
